NAD(+) biosynthesis in Nadsonia fulvescens var. elongata DSM 6958

Class: Cofactor biosynthesis. Proteins placed by automatic annotation (unreviewed entries).

Sub-pathway: nicotinate D-ribonucleotide from nicotinate
Step 1 of 1: nicotinate phosphoribosyltransferase (EC 6.3.4.21). Genes: NADFUDRAFT_49834 (A0A1E3PPP3)
  5-phospho-alpha-D-ribose 1-diphosphate + nicotinate + ATP + H2O = nicotinate beta-D-ribonucleotide + ADP + phosphate + diphosphate [RHEA:36163]

Sub-pathway: quinolinate from L-kynurenine
Step 1 of 3: kynurenine 3-monooxygenase (EC 1.14.13.9). Genes: BNA4 (NADFUDRAFT_49409, A0A1E3PNF7)
  L-kynurenine + NADPH + O2 + H(+) = 3-hydroxy-L-kynurenine + NADP(+) + H2O [RHEA:20545]
Step 2 of 3: kynureninase (EC 3.7.1.3). Genes: BNA5 (NADFUDRAFT_48863, A0A1E3PS07)
  L-kynurenine + H2O = anthranilate + L-alanine + H(+) [RHEA:16813]
  3-hydroxy-L-kynurenine + H2O = 3-hydroxyanthranilate + L-alanine + H(+) [RHEA:25143]
Step 3 of 3: 3-hydroxyanthranilate 3,4-dioxygenase (EC 1.13.11.6). Genes: BNA1 (NADFUDRAFT_21406, A0A1E3PNV5)
  3-hydroxyanthranilate + O2 = (2Z,4Z)-2-amino-3-carboxymuconate 6-semialdehyde [RHEA:17953]

Sub-pathway: nicotinate D-ribonucleotide from quinolinate
Step 1 of 1: nicotinate-nucleotide diphosphorylase (carboxylating) (EC 2.4.2.19). Genes: NADFUDRAFT_41350 (A0A1E3PNC1)
  nicotinate beta-D-ribonucleotide + CO2 + diphosphate = quinolinate + 5-phospho-alpha-D-ribose 1-diphosphate + 2 H(+) [RHEA:12733]

Sub-pathway: deamido-NAD(+) from nicotinate D-ribonucleotide
Step 1 of 1: nicotinate-nucleotide adenylyltransferase (EC 2.7.7.18); nicotinamide-nucleotide adenylyltransferase (EC 2.7.7.1). Genes: NADFUDRAFT_46876 (A0A1E3PI83), NADFUDRAFT_7509 (A0A1E3PJR6)
  nicotinate beta-D-ribonucleotide + ATP + H(+) = deamido-NAD(+) + diphosphate [RHEA:22860]
  beta-nicotinamide D-ribonucleotide + ATP + H(+) = diphosphate + NAD(+) [RHEA:21360]

Sub-pathway: NAD(+) from deamido-NAD(+) (L-Gln route)
Step 1 of 1: NAD(+) synthase (glutamine-hydrolyzing) (EC 6.3.5.1). Genes: NADFUDRAFT_48389 (A0A1E3PR42)
  deamido-NAD(+) + L-glutamine + ATP + H2O = L-glutamate + AMP + diphosphate + NAD(+) + H(+) [RHEA:24384]
